# Nitrogen metabolism - Mycobacterium sp. MCS
KEGG pathway mmc00910
Organism: Mycobacterium sp. MCS (Prokaryotes > Bacteria > Actinomycetota > Mycobacterium)
The steps and any description are KEGG's general ones. This genome's genes are matched to them by orthology.
Class: Metabolism > Energy metabolism

The biological process of the nitrogen cycle is a complex interplay among many microorganisms catalyzing different reactions, where nitrogen is found in various oxidation states ranging from +5 in nitrate to -3 in ammonia. The core nitrogen cycle involves four reduction pathways and two oxidation pathways. Nitrogen fixation is the process of reducing atmospheric molecular nitrogen to ammonia, a biologically useful reduced form incorporated into amino acids and other vital compounds. The ability of fixing atmospheric nitrogen by the nitrogenase enzyme complex is present in restricted prokaryotes (diazotrophs). The other reduction pathways are assimilatory nitrate reduction and dissimilatory nitrate reduction both for conversion to ammonia, and denitrification. Denitrification is a respiration in which nitrate or nitrite is reduced as a terminal electron acceptor under low oxygen or anoxic conditions, producing gaseous nitrogen compounds (N2, NO and N2O) to the atmosphere. The two oxidation pathways are nitrification and anaerobic ammonium oxidation (anammox). Nitrification is the oxidation of ammonia (NH3) with oxygen into nitrite followed by the oxidation of nitrite into nitrate. The first step is performed by ammonia-oxidizing microorganisms (e.g., Nitrosomonas and Nitrosococcus) and the second step by nitrite-oxidizing microorganisms (e.g., Nitrobacter). Anammox is a biochemical process of oxidizing ammonium (NH4+) into dinitrogen gas (N2) using nitrite as an electron acceptor. It occurs in the anammoxosome, a membrane bound compartment inside the cytoplasm, of anammox bacteria (e.g., Planctomycetes).

[Dissimilatory nitrate reduction, nitrate => ammonia (module M00530, complete in this genome)]
(1) Nitrate => Nitrite. Nitrite + Acceptor + H2O <=> Nitrate + Reduced acceptor (R00798, EC 1.7.99.-). Catalysed by nitrate reductase / nitrite oxidoreductase, alpha subunit: Mmcs_1263; nitrate reductase / nitrite oxidoreductase, beta subunit: Mmcs_1262; nitrate reductase gamma subunit: Mmcs_1260. Alternatively: Nitrate + Hydroquinone <=> Nitrite + Quinone + H2O (R09497, EC 1.7.5.1). Catalysed by nitrate reductase / nitrite oxidoreductase, alpha subunit: Mmcs_1263; nitrate reductase / nitrite oxidoreductase, beta subunit: Mmcs_1262; nitrate reductase gamma subunit: Mmcs_1260.
(2) Nitrite => Ammonia. Ammonia + 3 NAD+ + 2 H2O <=> Nitrite + 3 NADH + 3 H+ (R00787, EC 1.7.1.15, 1.7.1.4). Catalysed by nitrite reductase (NADH) large subunit: Mmcs_0258; nitrite reductase (NADH) small subunit: Mmcs_0259; nitrite reductase [NAD(P)H] small subunit: Mmcs_3232; nitrite reductase [NAD(P)H] large subunit: Mmcs_3231.

[Further reactions]
- Nitric oxide => Nitrous oxide. 2 Nitric oxide + 2 Ferrocytochrome c + 2 H+ <=> Nitrous oxide + 2 Ferricytochrome c + H2O (R00294, EC 1.7.2.5). Catalysed by nitric oxide reductase subunit B: Mmcs_1569.
- Nitrite => Ammonia. Ammonia + 3 NADP+ + 2 H2O <=> Nitrite + 3 NADPH + 3 H+ (R00789, EC 1.7.1.4). Catalysed by nitrite reductase [NAD(P)H] small subunit: Mmcs_3232; nitrite reductase [NAD(P)H] large subunit: Mmcs_3231.
- Ammonia => L-Glutamine. ATP + L-Glutamate + Ammonia <=> ADP + Orthophosphate + L-Glutamine (R00253, EC 6.3.1.2). Catalysed by glutamine synthetase: Mmcs_0233, Mmcs_0512, Mmcs_0870, Mmcs_2057, Mmcs_2754, Mmcs_3320, Mmcs_3328, Mmcs_4892, Mmcs_5344.
- L-Glutamate <=> Ammonia. L-Glutamate + NAD+ + H2O <=> 2-Oxoglutarate + Ammonia + NADH + H+ (R00243, EC 1.4.1.2). Catalysed by glutamate dehydrogenase: Mmcs_3614.
- L-Glutamate <=> Ammonia. L-Glutamate + NADP+ + H2O <=> 2-Oxoglutarate + Ammonia + NADPH + H+ (R00248, EC 1.4.1.13, 1.4.1.4). Catalysed by glutamate dehydrogenase (NADP+): Mmcs_4267; glutamate synthase (NADPH) large chain: Mmcs_5066, Mmcs_3044; glutamate synthase (NADPH) small chain: Mmcs_5065, Mmcs_3043.
- L-Glutamine => L-Glutamate. 2 L-Glutamate + NADP+ <=> L-Glutamine + 2-Oxoglutarate + NADPH + H+ (R00114, EC 1.4.1.13). Catalysed by glutamate synthase (NADPH) large chain: Mmcs_5066, Mmcs_3044; glutamate synthase (NADPH) small chain: Mmcs_5065, Mmcs_3043.
- CO2 => HCO3-. HCO3- + H+ <=> CO2 + H2O (R10092, EC 4.2.1.1). Catalysed by carbonic anhydrase: Mmcs_4745, Mmcs_3921.
- HCO3- + Cyanate => Carbamate. Cyanate + H+ + HCO3- <=> CO2 + Carbamate (R03546, EC 4.2.1.104). Catalysed by cyanate lyase: Mmcs_0717.
- 2-Nitropropane => Nitrite. Ethylnitronate + Oxygen + Reduced FMN <=> Acetaldehyde + Nitrite + FMN + H2O (R00025, EC 1.13.12.16). Catalysed by nitronate monooxygenase: Mmcs_1215, Mmcs_0500.
- Formamide => Ammonia + Formate. Formamide + H2O <=> Formate + Ammonia (R00524, EC 3.5.1.49). Catalysed by formamidase: Mmcs_2262.

[Other genes on the map]
- Mmcs_0264: major facilitator superfamily MFS_1 [K02575]
- Mmcs_1264: major facilitator superfamily MFS_1 [K02575]

[Compounds on the reference map, across all species]
Oxygen; CO2; Ammonia; L-Glutamate; Formate; L-Glutamine; Nitrite; Carbamoyl phosphate; Hydroxylamine; Nitrate; HCO3-; Formamide; Nitric oxide; Nitrogen; Nitrile; Nitrous oxide; Cyanate; Carbamate; Hydrazine; Nitroalkane

[Modules complete in this genome]
- Dissimilatory nitrate reduction, nitrate => ammonia (M00530)

[Related pathways]
- Arginine biosynthesis; Alanine, aspartate and glutamate metabolism; Cyanoamino acid metabolism; Glyoxylate and dicarboxylate metabolism; Methane metabolism; Other carbon fixation pathways
